A KEGG organism pathway
Organism: Rhinolophus ferrumequinum (greater horseshoe bat) (Eukaryotes > Animals > Mammals > Chiroptera)
Derived from the reference map by orthology, which does not show that the pathway is active here.

## Interactions and regulation (reference wiring, genes placed by orthology)
- Key: -> activation, -| inhibition, => induced expression, =| repressed expression, --- binding, -+- dissociation, ..> indirect effect, -/- lost interaction, ... state change.
- KL -| INSR; IRS1 group (IRS1, IRS2, IRS4, 117024512 [IRS3])
- INSR -> IRS1 group
- IRS1 group -> PIK3CD group (PIK3CD, PIK3CA, PIK3CB, PIK3R3, PIK3R1, PIK3R2)
- PIK3CD group -> Phosphatidylinositol-3,4,5-trisphosphate
- Phosphatidylinositol-3,4,5-trisphosphate -> AKT3/AKT2/AKT1
- AKT3/AKT2/AKT1 -> ADCY1 group (ADCY1, ADCY2, ADCY3, ADCY4, ADCY5, ADCY6, ADCY7, ADCY8, ADCY9)
- AKT3/AKT2/AKT1 -> MTOR/RPTOR/AKT1S1 (phosphorylation)
- AKT3/AKT2/AKT1 -| the complex of TSC2 + TSC1
- AKT3/AKT2/AKT1 -| FOXO1/FOXO3 (phosphorylation)
- ADCY1 group -> 3',5'-Cyclic AMP
- 3',5'-Cyclic AMP -> PRKACB/PRKACA
- PRKACB/PRKACA -| FOXO1/FOXO3 (phosphorylation)
- PRKACB/PRKACA => EHMT2/EHMT1
- FOXO1/FOXO3 => SOD2; CAT; ATG5
- the complex of TSC2 + TSC1 -| RHEB
- RHEB -> MTOR/RPTOR/AKT1S1
- MTOR/RPTOR/AKT1S1 -> RPS6KB1/RPS6KB2 (phosphorylation)
- MTOR/RPTOR/AKT1S1 -| the complex of ULK1 + RB1CC1 + ATG13 + ATG101; EIF4EBP1 (phosphorylation)
- EIF4EBP1 -| EIF4E2 group (EIF4E2, EIF4E, EIF4E1B, 117036900 [EIF4E])
- INS -> INSR
- IGF1 -> IGF1R
- IGF1R -> HRAS group (HRAS, KRAS, NRAS, 117013636 [HRAS])
- HRAS group -> PIK3CD group
- KL -| IGF1R
- Sirolimus -> MTOR/RPTOR/AKT1S1
- ADIPOQ -> ADIPOR1/ADIPOR2
- ADIPOR1/ADIPOR2 -> APPL1
- APPL1 -> Calcium cation
- Calcium cation -> CAMKK2
- CAMKK2 -> PRKAA2 group (PRKAA2, PRKAA1, PRKAB2, PRKAB1, PRKAG2, PRKAG3, PRKAG1); CAMK4 (phosphorylation)
- PRKAA2 group -> the complex of TSC2 + TSC1 (phosphorylation)
- PRKAA2 group -> NAD+
- PRKAA2 group -| MTOR/RPTOR/AKT1S1
- PRKAA2 group -> FOXO1/FOXO3
- NAD+ -> SIRT1
- SIRT1 -> PPARGC1A; FOXO1/FOXO3
- SIRT1 -| BAX; TP53; NFKB1/RELA; PPARG
- CAMK4 => PPARGC1A (indirect effect)
- Metformin -> PRKAA2 group (indirect effect)
- Metformin -| MTOR/RPTOR/AKT1S1 (indirect effect)
- AMP -> STK11 (indirect effect)
- STK11 -> PRKAA2 group (phosphorylation)
- TP53 => SESN3/SESN1/SESN2
- SESN3/SESN1/SESN2 -> PRKAA2 group
- Resveratrol -> SIRT1 (indirect effect)

## Genes
- INS (117030020): insulin [K04526]
- INSR (117037841): insulin receptor isoform X1 [K04527; EC 2.7.10.1]
- IGF1 (117028523): insulin-like growth factor I isoform X1 [K05459]
- IGF1R (117018797): insulin-like growth factor 1 receptor [K05087; EC 2.7.10.1]
- IRS1 (117025871): insulin receptor substrate 1 [K16172]
- IRS2 (117021767): insulin receptor substrate 2 isoform X1 [K07187]
- 117024512: insulin receptor substrate 1-like [K17445]
- IRS4 (117026277): insulin receptor substrate 4 [K17446]
- 117013636: GTPase HRas-like [K02833]
- HRAS (117029835): LOW QUALITY PROTEIN: GTPase HRas [K02833]
- KRAS (117028978): GTPase KRas isoform X1 [K07827]
- NRAS (117014672): GTPase NRas [K07828]
- PIK3CD (117027443): phosphatidylinositol 4,5-bisphosphate 3-kinase catalytic subunit delta isoform isoform X1 [K00922; EC 2.7.1.153]
- PIK3CA (117035064): phosphatidylinositol 4,5-bisphosphate 3-kinase catalytic subunit alpha isoform [K00922; EC 2.7.1.153]
- PIK3CB (117037029): phosphatidylinositol 4,5-bisphosphate 3-kinase catalytic subunit beta isoform [K00922; EC 2.7.1.153]
- PIK3R3 (117027160): phosphoinositide-3-kinase regulatory subunit alpha/beta/delta [K02649]
- PIK3R1 (117024531): phosphatidylinositol 3-kinase regulatory subunit alpha isoform X1 [K02649]
- PIK3R2 (117038261): phosphatidylinositol 3-kinase regulatory subunit beta isoform X1 [K02649]
- AKT3 (117018458): RAC-gamma serine/threonine-protein kinase isoform X1 [K04456; EC 2.7.11.1]
- AKT2 (117035083): RAC-beta serine/threonine-protein kinase [K04456; EC 2.7.11.1]
- AKT1 (117023560): RAC-alpha serine/threonine-protein kinase isoform X1 [K04456; EC 2.7.11.1]
- ADCY1 (117012305): adenylate cyclase type 1 isoform X1 [K08041; EC 4.6.1.1]
- ADCY2 (117025090): adenylate cyclase type 2 [K08042; EC 4.6.1.1]
- ADCY3 (117032856): adenylate cyclase type 3 isoform X1 [K08043; EC 4.6.1.1]
- ADCY4 (117024169): adenylate cyclase type 4 isoform X1 [K08044; EC 4.6.1.1]
- ADCY5 (117031053): adenylate cyclase type 5 isoform X1 [K08045; EC 4.6.1.1]
- ADCY6 (117028303): adenylate cyclase type 6 [K08046; EC 4.6.1.1]
- ADCY7 (117034378): adenylate cyclase type 7 isoform X1 [K08047; EC 4.6.1.1]
- ADCY8 (117033942): adenylate cyclase type 8 isoform X1 [K08048; EC 4.6.1.1]
- ADCY9 (117019474): adenylate cyclase type 9 [K08049; EC 4.6.1.1]
- PRKACB (117027001): cAMP-dependent protein kinase catalytic subunit beta isoform X1 [K04345; EC 2.7.11.11]
- PRKACA (117037860): cAMP-dependent protein kinase catalytic subunit alpha [K04345; EC 2.7.11.11]
- CREB1 (117025697): cyclic AMP-responsive element-binding protein 1 isoform X1 [K05870]
- ATF2 (117025773): cyclic AMP-dependent transcription factor ATF-2 isoform X1 [K04450]
- CREB3L2 (117018063): cyclic AMP-responsive element-binding protein 3-like protein 2 isoform X1 [K09048]
- CREB3L4 (117015251): cyclic AMP-responsive element-binding protein 3-like protein 4 isoform X1 [K09048]
- CREB3L3 (117037901): cyclic AMP-responsive element-binding protein 3-like protein 3 isoform X1 [K09048]
- CREB3L1 (117031331): cyclic AMP-responsive element-binding protein 3-like protein 1 [K09048]
- CREB3 (117031476): cyclic AMP-responsive element-binding protein 3 [K09048]
- ATF4 (117028134): cyclic AMP-dependent transcription factor ATF-4 [K04374]
- CREB5 (117012438): cyclic AMP-responsive element-binding protein 5 isoform X1 [K09047]
- ATF6B (117016491): cyclic AMP-dependent transcription factor ATF-6 beta [K09049]
- EHMT2 (117020464): histone-lysine N-methyltransferase EHMT2 isoform X1 [K11420; EC 2.1.1.355]
- EHMT1 (117031680): histone-lysine N-methyltransferase EHMT1 isoform X1 [K11420; EC 2.1.1.355]
- FOXO1 (117021378): forkhead box protein O1 [K07201]
- FOXO3 (117019600): forkhead box protein O3 [K09408]
- SOD2 (117020362): superoxide dismutase [Mn], mitochondrial [K04564; EC 1.15.1.1]
- CAT (117030154): catalase [K03781; EC 1.11.1.6]
- ATG5 (117020547): autophagy protein 5 [K08339]
- KL (117021084): klotho [K14756; EC 3.2.1.31]
- TSC1 (117031806): hamartin isoform X1 [K07206]
- TSC2 (117019487): tuberin isoform X1 [K07207]
- RHEB (117018188): GTP-binding protein Rheb [K07208]
- MTOR (117026614): serine/threonine-protein kinase mTOR [K07203; EC 2.7.11.1]
- RPTOR (117012918): regulatory-associated protein of mTOR isoform X1 [K07204]
- AKT1S1 (117034482): proline-rich AKT1 substrate 1 isoform X1 [K16184]
- ULK1 (117017538): serine/threonine-protein kinase ULK1 [K21357; EC 2.7.11.1]
- ATG13 (117030128): autophagy-related protein 13 isoform X1 [K08331]
- RB1CC1 (117034148): RB1-inducible coiled-coil protein 1 isoform X1 [K17589]
- ATG101 (117029312): autophagy-related protein 101 [K19730]
- RPS6KB1 (117013759): ribosomal protein S6 kinase beta-1 isoform X1 [K04688; EC 2.7.11.1]
- RPS6KB2 (117029822): ribosomal protein S6 kinase beta-2 isoform X1 [K04688; EC 2.7.11.1]
- EIF4EBP1 (117021620): eukaryotic translation initiation factor 4E-binding protein 1 [K07205]
- EIF4E2 (117025830): eukaryotic translation initiation factor 4E type 2 isoform X1 [K03259]
- EIF4E (117022153): eukaryotic translation initiation factor 4E [K03259]
- 117036900: eukaryotic translation initiation factor 4E-like [K03259]
- EIF4E1B (117016787): eukaryotic translation initiation factor 4E type 1B isoform X1 [K03259]
- ADIPOQ (117011848): adiponectin isoform X1 [K07296]
- ADIPOR1 (117018470): adiponectin receptor protein 1 isoform X1 [K07297]
- ADIPOR2 (117028163): adiponectin receptor protein 2 [K07297]
- APPL1 (117036667): DCC-interacting protein 13-alpha isoform X1 [K08733]
- CAMKK2 (117017317): calcium/calmodulin-dependent protein kinase kinase 2 isoform X1 [K07359; EC 2.7.11.17]
- PRKAA2 (117027298): 5'-AMP-activated protein kinase catalytic subunit alpha-2 isoform X1 [K07198; EC 2.7.11.31]
- PRKAA1 (117024471): 5'-AMP-activated protein kinase catalytic subunit alpha-1 isoform X1 [K07198; EC 2.7.11.31]
- PRKAB2 (117014859): 5'-AMP-activated protein kinase subunit beta-2 [K07199]
- PRKAB1 (117017198): 5'-AMP-activated protein kinase subunit beta-1 [K07199]
- PRKAG2 (117018236): 5'-AMP-activated protein kinase subunit gamma-2 isoform X1 [K07200]
- PRKAG3 (117025890): 5'-AMP-activated protein kinase subunit gamma-3 [K07200]
- PRKAG1 (117028054): 5'-AMP-activated protein kinase subunit gamma-1 [K07200]
- SIRT1 (117035946): NAD-dependent protein deacetylase sirtuin-1 isoform X1 [K11411; EC 2.3.1.286]
- BAX (117034548): apoptosis regulator BAX isoform X1 [K02159]
- TP53 (117013763): cellular tumor antigen p53 [K04451]
- NFKB1 (117022439): nuclear factor NF-kappa-B p105 subunit isoform X1 [K02580]
- RELA (117030742): transcription factor p65 isoform X1 [K04735]
- PPARG (117037017): peroxisome proliferator-activated receptor gamma isoform X1 [K08530]
- PPARGC1A (117022286): peroxisome proliferator-activated receptor gamma coactivator 1-alpha isoform X1 [K07202]
- STK11 (117038062): serine/threonine-protein kinase STK11 isoform X1 [K07298; EC 2.7.11.1]
- SESN3 (117029976): sestrin-3 isoform X1 [K10141]
- SESN1 (117017514): sestrin-1 isoform X1 [K10141]
- SESN2 (117027265): sestrin-2 [K20394]
- CAMK4 (117024996): calcium/calmodulin-dependent protein kinase type IV [K05869; EC 2.7.11.17]

## Compounds on the reference map, across all species
NAD+; AMP; Calcium cation; 3',5'-Cyclic AMP; Resveratrol; Phosphatidylinositol-3,4,5-trisphosphate; Metformin; Sirolimus

Name of this pathway: Longevity regulating pathway - Rhinolophus ferrumequinum (greater horseshoe bat)
KEGG pathway rfq04211
Class: Organismal Systems > Aging

Regulation of longevity depends on genetic and environmental factors. Caloric restriction (CR), that is limiting food intake, is recognized in mammals as the best characterized and most reproducible strategy for extending lifespan. Four pathways have been implicated in mediating the CR effect. These are the insulin like growth factor (IGF-1)/insulin signaling pathway, the sirtuin pathway, the adenosine monophosphate (AMP) activated protein kinase (AMPK) pathway and the target of rapamycin (TOR) pathway. The collective response of these pathways to CR is believed to promote cellular fitness and ultimately longevity via activation of autophagy, stress defense mechanisms, and survival pathways while attenuating proinflammatory mediators and cellular growth. Furthermore, there is evidence supporting that life span extension can be achieved with pharmacologic agents that mimic the effects of caloric restriction, such as rapamycin, via mTOR signaling blockade, resveratrol, by activating SIRT1 activity, and metformin, which seems to be a robust stimulator of AMPK activity. As an aging suppressor, Klotho is an important molecule in aging processes and its overexpression results in longevity.

## Related pathways
- NF-kappa B signaling pathway; FoxO signaling pathway; p53 signaling pathway; Autophagy - animal; mTOR signaling pathway; PI3K-Akt signaling pathway; AMPK signaling pathway; Insulin signaling pathway
